Transport, Outer Membrane in Insolitispirillum peregrinum DSM 11589
Subsystem of EMBL GEMs Insolitispirillum peregrinum DSM 11589, a genome-scale metabolic model of Insolitispirillum peregrinum DSM 11589. It holds 17 reactions and 9 genes.
The model file names no subsystems; reactions are grouped by the subsystem or pathway that their identifiers have in BiGG, VMH, KEGG or MetaCyc, so a group may be only a fragment of its pathway.

reaction | equation | compartment | EC | gene rule | PMID
4-Hydroxybenzoate transport (extracellular) | 4-Hydroxybenzoate [extracellular space] <-> 4-Hydroxybenzoate [periplasm] | several | - | WP_076398790.1 | -
Arsenate transporter (extracellular to periplasm) | Arsenate [extracellular space] <-> Arsenate [periplasm] | several | - | WP_076398790.1 | -
Benzoate transport via diffusion (extracellular to periplasm) | Benzoate [extracellular space] <-> Benzoate [periplasm] | several | - | WP_076398790.1 | -
Cromate transport via diffusion (extracellular to periplasm) | Chromate [extracellular space] <-> Chromate [periplasm] | several | - | WP_076398790.1 | -
Fe-enterobactin transport via ton system (extracellular) | Fe-enterobactin [extracellular space] + H+ [periplasm] -> H+ [cytosol] + Fe-enterobactin [periplasm] | several | - | WP_076399752.1 and WP_076400208.1 and WP_076400210.1 and WP_084194824.1 | -
Guanine transport via diffusion (extracellular to periplasm) | Guanine [extracellular space] <-> Guanine [periplasm] | several | - | WP_076398790.1 | -
4-hydroxyphenylacetate transport via diffusion (extracellular to periplasm) | 4-Hydroxyphenylacetate [extracellular space] <-> 4-Hydroxyphenylacetate [periplasm] | several | - | WP_076401020.1 | -
Isobutyrate transport via diffusion (extracellular to periplasm) | Isobutyrate [extracellular space] <-> Isobutyrate [periplasm] | several | - | WP_076398790.1 | -
KDO(2)-lipid IV A transport via vector (periplasm to extracellular) | KDO(2)-lipid IV(A) [periplasm] -> KDO(2)-lipid IV(A) [extracellular space] | several | - | - | -
Oxalate:Formate antiporter (extracellular to periplasm) | Oxalate [extracellular space] <-> Oxalate [periplasm] | several | - | WP_076398790.1 | -
Propanol transport via diffusion (extracellular to periplasm) | 1-Propanol [extracellular space] <-> 1-Propanol [periplasm] | several | - | WP_076398790.1 | -
Salmochelin S4 Fe III transport via ton system extracellular | H+ [periplasm] + Salmochelin-S4-Fe-III [extracellular space] -> H+ [cytosol] + Salmochelin-S4-Fe-III [periplasm] | several | - | WP_076399752.1 and WP_076400208.1 and WP_076400210.1 and WP_084194824.1 | -
Toluene  outer membrane porin transport | Toluene [extracellular space] <-> Toluene [periplasm] | several | - | WP_076398790.1 | -
Novobiocin transport via diffusion (extracellular to periplasm) | Novobiocin [extracellular space] <-> Novobiocin [periplasm] | several | - | none (spontaneous) | -
Novobiocin transport via TolC system | H+ [periplasm] + Novobiocin [periplasm] -> H+ [cytosol] + Novobiocin [extracellular space] | several | - | WP_076398800.1 and WP_076400709.1 and WP_076400710.1 | -
Rifampin transport via diffusion (extracellular to periplasm) | Rifampin [extracellular space] <-> Rifampin [periplasm] | several | - | none (spontaneous) | -
Rifampin transport via TolC system | H+ [periplasm] + Rifampin [periplasm] -> H+ [cytosol] + Rifampin [extracellular space] | several | - | WP_076398800.1 and WP_076400709.1 and WP_076400710.1 | -

Genes: WP_076398790.1, WP_076399752.1, WP_076400208.1, WP_076400210.1, WP_084194824.1, WP_076401020.1, WP_076398800.1, WP_076400709.1, WP_076400710.1